Oxidative phosphorylation in Gonioctena pallida

Class: Energy metabolism. Proteins placed by automatic annotation (unreviewed entries).

Member: cytochrome-c oxidase (EC 7.1.1.9). Genes: COI (D0PUR2)
  4 Fe(II)-[cytochrome c] + O2 + 8 H(+)(in) = 4 Fe(III)-[cytochrome c] + 2 H2O + 4 H(+)(out) [RHEA:11436]
